A KEGG organism pathway
Organism: Streptococcus suis D12 (serotype 9) (Prokaryotes > Bacteria > Bacilli > Streptococcus)
Derived from the reference map by orthology, which does not show that the pathway is active here.

## Reaction sequence 1 (genes listed for only part of it)
1) Phosphoenolpyruvate + D-Erythrose 4-phosphate => 2-Dehydro-3-deoxy-D-arabino-heptonate 7-phosphate. Phosphoenolpyruvate + D-Erythrose 4-phosphate + H2O <=> 2-Dehydro-3-deoxy-D-arabino-heptonate 7-phosphate + Orthophosphate (R01826, EC 2.5.1.54). Catalysed by 3-deoxy-7-phosphoheptulonate synthase: SSUD12_0700, SSUD12_0701.
2) 2-Dehydro-3-deoxy-D-arabino-heptonate 7-phosphate => 3-Dehydroquinate. 2-Dehydro-3-deoxy-D-arabino-heptonate 7-phosphate <=> 3-Dehydroquinate + Orthophosphate (R03083, EC 4.2.3.4). Catalysed by 3-dehydroquinate synthase: aroB (SSUD12_0698).
3) 3-Dehydroquinate <=> 3-Dehydroshikimate. 3-Dehydroquinate <=> 3-Dehydroshikimate + H2O (R03084, EC 4.2.1.10). Catalysed by 3-dehydroquinate dehydratase I: aroD (SSUD12_0688).
4) 3-Dehydroshikimate <=> Shikimate. Reaction R02413. No gene is listed for this step.
5) Shikimate => Shikimate 3-phosphate. ATP + Shikimate <=> ADP + Shikimate 3-phosphate (R02412, EC 2.7.1.71). Catalysed by shikimate kinase: aroK (SSUD12_1352).
6) Shikimate 3-phosphate <=> 5-O-(1-Carboxyvinyl)-3-phosphoshikimate. Phosphoenolpyruvate + Shikimate 3-phosphate <=> Orthophosphate + 5-O-(1-Carboxyvinyl)-3-phosphoshikimate (R03460, EC 2.5.1.19). Catalysed by 3-phosphoshikimate 1-carboxyvinyltransferase: aroA (SSUD12_1353).
7) 5-O-(1-Carboxyvinyl)-3-phosphoshikimate => Chorismate. 5-O-(1-Carboxyvinyl)-3-phosphoshikimate <=> Chorismate + Orthophosphate (R01714, EC 4.2.3.5). Catalysed by chorismate synthase: SSUD12_0689.

## Reaction sequence 2
1) Chorismate <=> Prephenate (R01715, EC 5.4.99.5). Catalysed by chorismate mutase: SSUD12_1493.
2) Prephenate => Phenylpyruvate. Prephenate <=> Phenylpyruvate + H2O + CO2 (R01373, EC 4.2.1.51). Catalysed by prephenate dehydratase: SSUD12_1351.
3) Phenylpyruvate <=> L-Phenylalanine. L-Phenylalanine + 2-Oxoglutarate <=> Phenylpyruvate + L-Glutamate (R00694, EC 2.6.1.9). Catalysed by histidinol-phosphate aminotransferase: hisC (SSUD12_0967).

## Reaction sequence 3
1) Chorismate <=> Prephenate. Reaction R01715 (SSUD12_1493), as in step 1 of reaction sequence 2.
2) Prephenate <=> 3-(4-Hydroxyphenyl)pyruvate. Prephenate + NAD+ <=> 3-(4-Hydroxyphenyl)pyruvate + CO2 + NADH + H+ (R01728, EC 1.3.1.12). Catalysed by prephenate dehydrogenase: tyrA (SSUD12_0690).
3) 3-(4-Hydroxyphenyl)pyruvate <=> L-Tyrosine. L-Tyrosine + 2-Oxoglutarate <=> 3-(4-Hydroxyphenyl)pyruvate + L-Glutamate (R00734, EC 2.6.1.9). Catalysed by histidinol-phosphate aminotransferase: hisC.

## Further reactions
* Indoleglycerol phosphate <=> L-Tryptophan. L-Serine + Indoleglycerol phosphate <=> L-Tryptophan + D-Glyceraldehyde 3-phosphate + H2O (R02722, EC 4.2.1.20). Catalysed by tryptophan synthase beta chain: SSUD12_1650.
* L-Arogenate => L-Phenylalanine. L-Arogenate <=> L-Phenylalanine + H2O + CO2 (R00691, EC 4.2.1.51). Catalysed by prephenate dehydratase: SSUD12_1351.
* Indoleglycerol phosphate <=> Indole. Indoleglycerol phosphate <=> Indole + D-Glyceraldehyde 3-phosphate (R02340, EC 4.2.1.20). Catalysed by tryptophan synthase beta chain: SSUD12_1650.
* Indole => L-Tryptophan. L-Serine + Indole <=> L-Tryptophan + H2O (R00674, EC 4.2.1.20). Catalysed by tryptophan synthase beta chain: SSUD12_1650.

## Compounds on the reference map, across all species
Phosphoenolpyruvate; L-Tryptophan; L-Phenylalanine; L-Tyrosine; Anthranilate; 5-Phospho-alpha-D-ribose 1-diphosphate; Phenylpyruvate; 3,4-Dihydroxybenzoate; Chorismate; Prephenate; D-Erythrose 4-phosphate; Quinate; D-Fructose 1,6-bisphosphate; L-Aspartate 4-semialdehyde; Indole; Shikimate; 3-Hydroxybenzoate; L-Arogenate; 3-Dehydroquinate; D-Fructose 1-phosphate; 3-(4-Hydroxyphenyl)pyruvate; 5-O-(1-Carboxyvinyl)-3-phosphoshikimate; 1-(2-Carboxyphenylamino)-1-deoxy-D-ribulose 5-phosphate; 3-Dehydroshikimate; Shikimate 3-phosphate; Indoleglycerol phosphate; N-(5-Phospho-D-ribosyl)anthranilate; 2-Dehydro-3-deoxy-D-arabino-heptonate 7-phosphate; 6-Deoxy-5-ketofructose 1-phosphate; 2-Amino-3,7-dideoxy-D-threo-hept-6-ulosonic acid; L-Homophenylalanine; 2-Oxo-4-phenylbutyric acid; 2-Benzylmalic acid; 3-Benzylmalic acid; (4R,5R)-4,5-Dihydroxycyclohexa-1(6),2-diene-1-carboxylate

Name of this pathway: Phenylalanine, tyrosine and tryptophan biosynthesis - Streptococcus suis D12 (serotype 9)
KEGG pathway ssk00400
Class: Metabolism > Amino acid metabolism

## Related pathways
* Glycolysis / Gluconeogenesis; Pentose phosphate pathway; Ubiquinone and other terpenoid-quinone biosynthesis; Tyrosine metabolism; Phenylalanine metabolism; Benzoate degradation; Tryptophan metabolism; Carbon fixation by Calvin cycle; Folate biosynthesis
